Organism: Actinidia chinensis
Source: MapMan bin assignment (PLAZA 5.0)

Genes assigned to this bin (2):
- Actinidia16245
- Actinidia39348

MapMan bin: Lipid metabolism > fatty acid biosynthesis > citrate shuttle > mitochondrial dicarboxylate transporter
Identifier: 5.1.1.1
Parent bin: Lipid metabolism > fatty acid biosynthesis > citrate shuttle
